# Ubiquinone and other terpenoid-quinone biosynthesis - Streptomyces cavourensis
KEGG pathway scav00130
Organism: Streptomyces cavourensis (Prokaryotes > Bacteria > Actinomycetota > Streptomyces)
The steps and any description are KEGG's general ones. This genome's genes are matched to them by orthology.
Class: Metabolism > Metabolism of cofactors and vitamins

Menaquinone biosynthesis, futalosine pathway (module M00930, complete in this genome)
Step 1: Chorismate => 3-[(1-Carboxyvinyl)oxy]benzoate. Chorismate <=> 3-[(1-Carboxyvinyl)oxy]benzoate + H2O (R10666, EC 4.2.1.151). Catalysed by chorismate dehydratase: CVT27_20080.
Step 2: 3-[(1-Carboxyvinyl)oxy]benzoate => 6-Amino-6-deoxyfutalosine. S-Adenosyl-L-methionine + 3-[(1-Carboxyvinyl)oxy]benzoate + H2O <=> 6-Amino-6-deoxyfutalosine + L-Methionine + HCO3- (R10667, EC 2.5.1.120). Catalysed by aminodeoxyfutalosine synthase: CVT27_13385.
Step 3: 6-Amino-6-deoxyfutalosine => Futalosine. 6-Amino-6-deoxyfutalosine + H2O <=> Futalosine + Ammonia (R10695, EC 3.5.4.40). Catalysed by aminodeoxyfutalosine deaminase: CVT27_25625.
Step 4: Futalosine => Dehypoxanthine futalosine. Futalosine + H2O <=> Dehypoxanthine futalosine + Hypoxanthine (R08587, EC 3.2.2.26). Catalysed by futalosine hydrolase: CVT27_19065.
Step 5: Dehypoxanthine futalosine => Cyclic dehypoxanthine futalosine. Dehypoxanthine futalosine + S-Adenosyl-L-methionine <=> Cyclic dehypoxanthine futalosine + 5'-Deoxyadenosine + L-Methionine (R08588, EC 1.21.98.1). Catalysed by cyclic dehypoxanthinyl futalosine synthase: mqnC (CVT27_20090).
Step 6: Cyclic dehypoxanthine futalosine => 1,4-Dihydroxy-6-naphthoate. Cyclic dehypoxanthine futalosine <=> 1,4-Dihydroxy-6-naphthoate + Glycerone (R08589, EC 4.1.99.29). Catalysed by 5,8-dihydroxy-2-naphthoate synthase: CVT27_19060.

Further reactions
Chorismate <=> Isochorismate (R01717, EC 5.4.4.2). Catalysed by isochorismate synthase: CVT27_00815.
4-Hydroxybenzoate + all-trans-Polyprenyl diphosphate => 4-Hydroxy-3-polyprenylbenzoate. all-trans-Polyprenyl diphosphate + 4-Hydroxybenzoate <=> 4-Hydroxy-3-polyprenylbenzoate + Diphosphate (R05000, EC 2.5.1.39). Catalysed by 4-hydroxybenzoate polyprenyltransferase: ubiA (CVT27_13405).
2-Methoxy-6-all-trans-polyprenyl-1,4-benzoquinol => 5-Methoxy-2-methyl-3-(all-trans-polyprenyl)benzene-1,4-diol. S-Adenosyl-L-methionine + 2-Methoxy-6-all-trans-polyprenyl-1,4-benzoquinol <=> S-Adenosyl-L-homocysteine + 5-Methoxy-2-methyl-3-(all-trans-polyprenyl)benzene-1,4-diol (R09737, EC 2.1.1.201). Catalysed by demethylmenaquinone methyltransferase / 2-methoxy-6-polyprenyl-1,4-benzoquinol methylase: CVT27_20120.
1,4-Dihydroxy-2-naphthoate + all-trans-Polyprenyl diphosphate => Demethylmenaquinol. all-trans-Polyprenyl diphosphate + 1,4-Dihydroxy-2-naphthoate <=> Demethylmenaquinol + Diphosphate + CO2 (R10757, EC 2.5.1.74). Catalysed by 1,4-dihydroxy-2-naphthoate polyprenyltransferase: CVT27_24435.
Demethylmenaquinol => Menaquinol. Demethylmenaquinol + S-Adenosyl-L-methionine <=> Menaquinol + S-Adenosyl-L-homocysteine (R09736, EC 2.1.1.163). Catalysed by demethylmenaquinone methyltransferase / 2-methoxy-6-polyprenyl-1,4-benzoquinol methylase: CVT27_20120.
4-Hydroxy-3-polyprenylbenzoate => 2-Polyprenylphenol. 2-Polyprenylphenol + CO2 <=> 4-Hydroxy-3-polyprenylbenzoate (R04985, EC 4.1.1.98). Catalysed by 4-hydroxy-3-polyprenylbenzoate decarboxylase: CVT27_13410; flavin prenyltransferase: CVT27_13395.
Phylloquinone => Phylloquinol. Phylloquinone + NADH + H+ <=> Phylloquinol + NAD+ (R03816, EC 1.6.5.2). Catalysed by NAD(P)H dehydrogenase (quinone): CVT27_08280, CVT27_13190, CVT27_14055, CVT27_19510; NAD(P)H dehydrogenase (quinone): CVT27_20355, CVT27_23520.
Menaquinone => Menaquinol. Menaquinone + H+ + NADH <=> Menaquinol + NAD+ (R02964, EC 1.6.5.2). Catalysed by NAD(P)H dehydrogenase (quinone): CVT27_08280, CVT27_13190, CVT27_14055, CVT27_19510; NAD(P)H dehydrogenase (quinone): CVT27_20355, CVT27_23520.
3-(4-Hydroxyphenyl)pyruvate => Homogentisate. 3-(4-Hydroxyphenyl)pyruvate + Oxygen <=> Homogentisate + CO2 (R02521, EC 1.13.11.27). Catalysed by 4-hydroxyphenylpyruvate dioxygenase: hppD (CVT27_11190).
2-Polyprenyl-6-methoxy-1,4-benzoquinone + S-Adenosyl-L-methionine <=> 2-Polyprenyl-3-methyl-6-methoxy-1,4-benzoquinone + S-Adenosyl-L-homocysteine (R08774). Catalysed by demethylmenaquinone methyltransferase / 2-methoxy-6-polyprenyl-1,4-benzoquinol methylase: CVT27_20120.

Modules complete in this genome
Menaquinone biosynthesis, futalosine pathway (M00930)
